L-isoleucine biosynthesis in Desulfosalsimonas propionicica

Class: Amino-acid biosynthesis. Proteins placed by automatic annotation (unreviewed entries).

Sub-pathway: 2-oxobutanoate from pyruvate
Step 1 of 3: (R)-citramalate synthase (EC 2.3.3.21). Genes: HNR65_002816 (A0A7W0HLL5)
  pyruvate + acetyl-CoA + H2O = (3R)-citramalate + CoA + H(+) [RHEA:19045]

Sub-pathway: L-isoleucine from 2-oxobutanoate
Step 1 of 4: acetolactate synthase (EC 2.2.1.6). Genes: HNR65_002813 (A0A7W0CB23), HNR65_002814 (A0A7W0HLM2)
  2 pyruvate + H(+) = (2S)-2-acetolactate + CO2 [RHEA:25249]
Step 3 of 4: dihydroxy-acid dehydratase (EC 4.2.1.9). Genes: ilvD (HNR65_002812, A0A7W0CB32)
  (2R,3R)-2,3-dihydroxy-3-methylpentanoate = (S)-3-methyl-2-oxopentanoate + H2O [RHEA:27694]
  (2R)-2,3-dihydroxy-3-methylbutanoate = 3-methyl-2-oxobutanoate + H2O [RHEA:24809]
Step 4 of 4: branched-chain-amino-acid transaminase (EC 2.6.1.42). Genes: HNR65_003106 (A0A7W0CBN0)
  L-leucine + 2-oxoglutarate = 4-methyl-2-oxopentanoate + L-glutamate [RHEA:18321]
  L-isoleucine + 2-oxoglutarate = (S)-3-methyl-2-oxopentanoate + L-glutamate [RHEA:24801]
  L-valine + 2-oxoglutarate = 3-methyl-2-oxobutanoate + L-glutamate [RHEA:24813]

Not placed at a step:
Other members. Genes: HNR65_002815 (A0A7W0HLN4)
